# RNA biosynthesis > transcriptional regulation > transcription factor (GeBP)

Organism: Aegilops tauschii
Source: MapMan bin assignment (PLAZA 5.0)

Genes assigned to this bin (9):
AET2Gv20311600, AET3Gv20072900, AET3Gv20225700, AET3Gv20391200, AET4Gv20082700, AET4Gv20411900, AET5Gv20561700, AET7Gv20441400, AET7Gv20508000

Identifier: 15.5.28
Parent bin: RNA biosynthesis > transcriptional regulation
